Organism: Pieris macdunnoughi. Proteins placed by automatic annotation (unreviewed entries).

Sub-pathway: glutathione from L-cysteine and L-glutamate
Step 1 of 2: glutamate--cysteine ligase (EC 6.3.2.2). Genes: PMACD_LOCUS9732 (A0A821TWR0)
  L-cysteine + L-glutamate + ATP = gamma-L-glutamyl-L-cysteine + ADP + phosphate + H(+) [RHEA:13285]
Step 2 of 2: glutathione synthase (EC 6.3.2.3). Genes: PMACD_LOCUS7691 (A0A821SEX1)
  gamma-L-glutamyl-L-cysteine + glycine + ATP = glutathione + ADP + phosphate + H(+) [RHEA:13557]
  gamma-L-glutamyl-(2S)-2-aminobutanoate + glycine + ATP = ophthalmate + ADP + phosphate + H(+) [RHEA:72075]

Not placed at a step:
Other members. Genes: PMACD_LOCUS9053 (A0A821TR94)

Pathway: glutathione biosynthesis (sulfur metabolism) in Pieris macdunnoughi.
